One subsystem of cokagem C.okamuranus carotenoid curated, a genome-scale metabolic model of Cladosiphon okamuranus: 5 reactions and 37 genes.

- sn-glycerol 3-phosphate + an acyl-CoA → a 1-acyl-sn-glycerol 3-phosphate + CoA in the cytosol. acyl-CoA:sn-glycerol-3-phosphate 1-O-acyltransferase, encoded by (g7059.t1) or (g7545.t1) or (g12649.t1).
- an acyl-CoA + a 1-acyl-sn-glycerol 3-phosphate → CoA + a 1,2-diacyl-sn-glycerol 3-phosphate in the cytosol. acyl-CoA:1-acyl-sn-glycerol-3-phosphate 2-O-acyltransferase, encoded by (g11014.t1) or (g3947.t1) or (g8311.t1) or (g9242.t1) or (g9180.t1) or (g8946.t1) or (g17224.t1) or (g16585.t1) or (g3953.t2) or (g3953.t1).
- a 1,2-diacyl-sn-glycerol 3-phosphate + H2O → a 1,2-diacyl-sn-glycerol + phosphate in the cytosol. phosphatidate phosphatase, encoded by (g17542.t1) or (g12213.t2) or (g12213.t1) or (g4311.t1) or (g14424.t1) or (g13367.t1) or (g4313.t1).
- an acyl-CoA + a 1,2-diacyl-sn-glycerol → a triacyl-sn-glycerol + CoA in the cytosol. diacylglycerol O-acyltransferase, encoded by (g14799.t1) or (g12706.t1) or (g7002.t1) or (g3938.t1) or (g7414.t1) or (g11263.t1) or (g13343.t1) or (g15514.t1) or (g18475.t1) or (g12563.t1) or (g12150.t1) or (g3817.t1) or (g16419.t2) or (g16419.t1) or (g13342.t1).
- CTP + a 1,2-diacyl-sn-glycerol → CDP + a 1,2-diacyl-sn-glycerol 3-phosphate + H+ in the cytosol. diacylglycerol kinase (CTP), encoded by (g4831.t1) or (g5809.t1).

Subsystem: diacylglycerol and triacylglycerol biosynthesis